Phospholipid metabolism in Dethiobacter alkaliphilus AHT 1

Class: Lipid metabolism. Proteins placed by automatic annotation (unreviewed entries).

Member: acyl phosphate:glycerol-3-phosphate acyltransferase (EC 2.3.1.275). Genes: plsY (DealDRAFT_2145, C0GI36)
  an acyl phosphate + sn-glycerol 3-phosphate = a 1-acyl-sn-glycero-3-phosphate + phosphate [RHEA:34075]
Member: phosphate acyltransferase (EC 2.3.1.274). Genes: plsX (DealDRAFT_1963, C0GHK4)
  a fatty acyl-[ACP] + phosphate = an acyl phosphate + holo-[ACP] [RHEA:42292]
